Pyridoxine 5'-phosphate biosynthesis in Janthinobacterium agaricidamnosum

Class: Cofactor biosynthesis. Proteins placed by automatic annotation (unreviewed entries).

Sub-pathway: pyridoxine 5'-phosphate from D-erythrose 4-phosphate
Step 3 of 5: phosphoserine transaminase (EC 2.6.1.52). Genes: serC (D9M09_04910, A0A3G2EGM1)
  4-(phosphooxy)-L-threonine + 2-oxoglutarate = (R)-3-hydroxy-2-oxo-4-phosphooxybutanoate + L-glutamate [RHEA:16573]
  O-phospho-L-serine + 2-oxoglutarate = 3-phosphooxypyruvate + L-glutamate [RHEA:14329]
Step 4 of 5: 4-hydroxythreonine-4-phosphate dehydrogenase (EC 1.1.1.262). Genes: pdxA (D9M09_24775, A0A3G2EFK5)
  4-(phosphooxy)-L-threonine + NAD(+) = 3-amino-2-oxopropyl phosphate + CO2 + NADH [RHEA:32275]
Step 5 of 5: pyridoxine 5'-phosphate synthase (EC 2.6.99.2). Genes: pdxJ (D9M09_17390, A0A3G2EAK3), pdxJ (D9M09_21980, A0A3G2EE31)
  3-amino-2-oxopropyl phosphate + 1-deoxy-D-xylulose 5-phosphate = pyridoxine 5'-phosphate + phosphate + 2 H2O + H(+) [RHEA:15265]
